Organism: Halomonas beimenensis. Proteins placed by automatic annotation (unreviewed entries).

Other members. Genes: nirB2 (BEI_2663, A0A291P9S7)

Pathway: nitrate reduction (assimilation) (nitrogen metabolism) in Halomonas beimenensis.
